C5-Branched dibasic acid metabolism - Avibacterium paragallinarum
KEGG pathway apag00660
Organism: Avibacterium paragallinarum (Prokaryotes > Bacteria > other Gammaproteobacteria > Avibacterium)
Derived from the reference map by orthology, which does not show that the pathway is active here.
Class: Metabolism > Carbohydrate metabolism

[Reactions]
* (R)-2-Methylmalate <=> 2-Methylmaleate. (R)-2-Methylmalate <=> 2-Methylmaleate + H2O (R03896, EC 4.2.1.35). Catalysed by 3-isopropylmalate/(R)-2-methylmalate dehydratase small subunit: leuD (EIA51_09305).
* 2-Methylmaleate <=> D-erythro-3-Methylmalate. 2-Methylmaleate + H2O <=> D-erythro-3-Methylmalate (R03898, EC 4.2.1.35). Catalysed by 3-isopropylmalate/(R)-2-methylmalate dehydratase small subunit: leuD.
* D-erythro-3-Methylmalate <=> 2-Oxobutanoate. 2-Oxobutanoate + CO2 + NADH + H+ <=> D-erythro-3-Methylmalate + NAD+ (R00994, EC 1.1.1.85). Catalysed by 3-isopropylmalate dehydrogenase: leuB (EIA51_09315).
* Pyruvate => (S)-2-Acetolactate. (S)-2-Acetolactate + CO2 <=> 2 Pyruvate (R00226, EC 2.2.1.6). Catalysed by acetolactate synthase I/II/III large subunit: EIA51_04945, EIA51_10955; acetolactate synthase I/III small subunit: ilvN (EIA51_04950); acetolactate synthase II small subunit: EIA51_10960.
* Itaconate <=> Itaconyl-CoA. ATP + Itaconate + CoA <=> ADP + Orthophosphate + Itaconyl-CoA (R02404, EC 6.2.1.5). Catalysed by succinyl-CoA synthetase alpha subunit: sucD (EIA51_04235); succinyl-CoA synthetase beta subunit: EIA51_04230.
